Lipids in Pontibacter ummariensis NKM1
Subsystem of EMBL GEMs Pontibacter ummariensis NKM1, a genome-scale metabolic model of Pontibacter ummariensis NKM1. It holds 7 reactions and 7 genes.
The model file names no subsystems; reactions are grouped by the subsystem or pathway that their identifiers have in BiGG, VMH, KEGG or MetaCyc, so a group may be only a fragment of its pathway.

- Acetyl-CoA + Decanoyl CoA <=> 3-Oxododecanoyl-CoA + CoA in the cytosol. Acetyl CoA C acyltransferase  decanoyl CoA (EC 2.3.1.16), encoded by WP_089320928.1.
- Acetyl-CoA + Dodecanoyl CoA n C120CoA <=> 3-Oxotetradecanoyl-CoA + CoA in the cytosol. Acetyl CoA C acyltransferase  dodecanoyl CoA, encoded by WP_089320928.1.
- O2 + 2 2-Methylbutanoyl-CoA => 2 H2O + 2 Trans-2-Methylbut-2-enoyl-CoA in the cytosol. Acyl CoA dehydrogenase  2 methylbutnoyl CoA (EC 1.3.99.2), encoded by WP_089319937.1 or WP_089320930.1.
- NAD+ + Decanoyl CoA <=> Trans-Dec-2-enoyl-CoA + H+ + NADH in the cytosol. Acyl CoA dehydrogenase  decanoyl CoA (EC 1.1.1, 1.3.99.3), encoded by WP_089317906.1 or WP_089319937.1.
- NAD+ + Dodecanoyl CoA n C120CoA <=> H+ + NADH + Trans Dodec 2 enoyl CoA in the cytosol. Acyl CoA dehydrogenase  dodecanoyl CoA, encoded by WP_089317906.1 or WP_089319937.1.
- NAD+ + 3-Hydroxy-2-methylpropanoate => H+ + NADH + S Methylmalonate semialdehyde in the cytosol. 3 hydroxyacyl CoA dehydrogenase, encoded by WP_089320926.1.
- Acetyl-CoA + 17 H+ + 6 Malonyl-CoA + 12 NADPH => 6 CO2 + 7 CoA + 5 H2O + 12 NADP+ + Tetradecanoate (n-C14:0) in the cytosol. B-ketoacyl synthetase (n-C14:0) (EC 2.3.1.41), encoded by WP_089318593.1 and WP_089318781.1.